L-phenylalanine degradation in Sphaerisporangium album

Class: Amino-acid degradation. Proteins placed by automatic annotation (unreviewed entries).

Other members. Genes: fahA (DQ384_35690, A0A367EYL9)
